Organism: Salipiger marinus. Proteins placed by automatic annotation (unreviewed entries).

Sub-pathway: (S)-dihydroorotate from bicarbonate
Step 1 of 3: carbamoyl-phosphate synthase (glutamine-hydrolyzing) (EC 6.3.5.5); glutaminase (EC 3.5.1.2). Genes: carA (SAMN04487993_100819, A0A1G8MH18)
  hydrogencarbonate + L-glutamine + 2 ATP + H2O = carbamoyl phosphate + L-glutamate + 2 ADP + phosphate + 2 H(+) [RHEA:18633]
  L-glutamine + H2O = L-glutamate + NH4(+) [RHEA:15889]
Step 1 of 3: carbamoyl-phosphate synthase (glutamine-hydrolyzing) (EC 6.3.5.5); carbamoyl-phosphate synthase (ammonia) (EC 6.3.4.16). Genes: carB (SAMN04487993_1001358, A0A1G8IC74)
  hydrogencarbonate + L-glutamine + 2 ATP + H2O = carbamoyl phosphate + L-glutamate + 2 ADP + phosphate + 2 H(+) [RHEA:18633]
  hydrogencarbonate + NH4(+) + 2 ATP = carbamoyl phosphate + 2 ADP + phosphate + 2 H(+) [RHEA:18029]
Step 2 of 3: aspartate carbamoyltransferase (EC 2.1.3.2). Genes: pyrB (SAMN04487993_1001235, A0A1G8I600)
  carbamoyl phosphate + L-aspartate = N-carbamoyl-L-aspartate + phosphate + H(+) [RHEA:20013]
Step 3 of 3: dihydroorotase (EC 3.5.2.3). Genes: pyrC (SAMN04487993_101980, A0A1G8RBT1)
  (S)-dihydroorotate + H2O = N-carbamoyl-L-aspartate + H(+) [RHEA:24296]

Sub-pathway: orotate from (S)-dihydroorotate (quinone route)
Step 1 of 1: dihydroorotate dehydrogenase (quinone) (EC 1.3.5.2). Genes: SAMN04487993_1002135 (A0A1G8IVU8)
  (S)-dihydroorotate + a quinone = orotate + a quinol [RHEA:30187]

Sub-pathway: UMP from orotate
Step 1 of 2: orotate phosphoribosyltransferase (EC 2.4.2.10). Genes: pyrE (SAMN04487993_101682, A0A1G8QMF1), pyrE (SAMN04487993_101979, A0A1G8RBZ4)
  orotidine 5'-phosphate + diphosphate = orotate + 5-phospho-alpha-D-ribose 1-diphosphate [RHEA:10380]
Step 2 of 2: orotidine-5'-phosphate decarboxylase (EC 4.1.1.23). Genes: pyrF (SAMN04487993_1010190, A0A1G8NQ16)
  orotidine 5'-phosphate + H(+) = UMP + CO2 [RHEA:11596]

Not placed at a step:
Member. Genes: pyrD (SAMN04487993_101684, A0A1G8QMK0)
  (S)-dihydroorotate + A = orotate + AH2 [RHEA:18073]

Pathway: UMP biosynthesis via de novo pathway (pyrimidine metabolism) in Salipiger marinus.
